A KEGG organism pathway
Organism: Sus scrofa (pig) (Eukaryotes > Animals > Mammals > Artiodactyla)
Derived from the reference map by orthology, which does not show that the pathway is active here.

Reaction sequence 1:
1. Palmitoyl-CoA => trans-Hexadec-2-enoyl-CoA. Palmitoyl-CoA + FAD <=> trans-Hexadec-2-enoyl-CoA + FADH2 (R01279, EC 1.3.3.6, 1.3.8.7, 1.3.8.8, 1.3.8.9). Catalysed by acyl-CoA oxidase: ACOX1 (100113422), ACOX3 (100523005); acyl-CoA dehydrogenase: ACADM (397104); long-chain-acyl-CoA dehydrogenase: ACADL (396931); very long chain acyl-CoA dehydrogenase: ACADVL (100520636).
2. trans-Hexadec-2-enoyl-CoA <=> (S)-3-Hydroxyhexadecanoyl-CoA. (S)-3-Hydroxyhexadecanoyl-CoA <=> trans-Hexadec-2-enoyl-CoA + H2O (R04738, EC 4.2.1.17). Catalysed by enoyl-CoA hydratase: ECHS1 (100156927); enoyl-CoA hydratase / 3-hydroxyacyl-CoA dehydrogenase / 3,2-trans-enoyl-CoA isomerase: EHHADH (448846); enoyl-CoA hydratase / long-chain 3-hydroxyacyl-CoA dehydrogenase: HADHA (397012).
3. (S)-3-Hydroxyhexadecanoyl-CoA <=> 3-Oxopalmitoyl-CoA. (S)-3-Hydroxyhexadecanoyl-CoA + NAD+ <=> 3-Oxopalmitoyl-CoA + NADH + H+ (R04737, EC 1.1.1.211, 1.1.1.35). Catalysed by 3-hydroxyacyl-CoA dehydrogenase: HADH (397604); enoyl-CoA hydratase / 3-hydroxyacyl-CoA dehydrogenase / 3,2-trans-enoyl-CoA isomerase: EHHADH; enoyl-CoA hydratase / long-chain 3-hydroxyacyl-CoA dehydrogenase: HADHA.
4. 3-Oxopalmitoyl-CoA <=> Tetradecanoyl-CoA + Acetyl-CoA. Tetradecanoyl-CoA + Acetyl-CoA <=> CoA + 3-Oxopalmitoyl-CoA (R03991, EC 2.3.1.16). Catalysed by acetyl-CoA acyltransferase 2: ACAA2 (100312959); acetyl-CoA acyltransferase: HADHB (397017); acetyl-CoA acyltransferase 1: ACAA1 (100515577).
5. Tetradecanoyl-CoA => trans-Tetradec-2-enoyl-CoA. Tetradecanoyl-CoA + FAD <=> trans-Tetradec-2-enoyl-CoA + FADH2 (R03990, EC 1.3.3.6, 1.3.8.7, 1.3.8.8, 1.3.8.9). Catalysed by acyl-CoA oxidase: ACOX1, ACOX3; acyl-CoA dehydrogenase: ACADM; long-chain-acyl-CoA dehydrogenase: ACADL; very long chain acyl-CoA dehydrogenase: ACADVL.
6. trans-Tetradec-2-enoyl-CoA <=> (S)-3-Hydroxytetradecanoyl-CoA. (S)-3-Hydroxytetradecanoyl-CoA <=> trans-Tetradec-2-enoyl-CoA + H2O (R04740, EC 4.2.1.17). Catalysed by enoyl-CoA hydratase: ECHS1; enoyl-CoA hydratase / 3-hydroxyacyl-CoA dehydrogenase / 3,2-trans-enoyl-CoA isomerase: EHHADH; enoyl-CoA hydratase / long-chain 3-hydroxyacyl-CoA dehydrogenase: HADHA.
7. (S)-3-Hydroxytetradecanoyl-CoA <=> 3-Oxotetradecanoyl-CoA. (S)-3-Hydroxytetradecanoyl-CoA + NAD+ <=> 3-Oxotetradecanoyl-CoA + NADH (R04739, EC 1.1.1.211, 1.1.1.35). Catalysed by 3-hydroxyacyl-CoA dehydrogenase: HADH; enoyl-CoA hydratase / 3-hydroxyacyl-CoA dehydrogenase / 3,2-trans-enoyl-CoA isomerase: EHHADH; enoyl-CoA hydratase / long-chain 3-hydroxyacyl-CoA dehydrogenase: HADHA.
8. 3-Oxotetradecanoyl-CoA <=> Lauroyl-CoA + Acetyl-CoA. Lauroyl-CoA + Acetyl-CoA <=> CoA + 3-Oxotetradecanoyl-CoA (R03858, EC 2.3.1.16). Catalysed by acetyl-CoA acyltransferase 2: ACAA2; acetyl-CoA acyltransferase: HADHB; acetyl-CoA acyltransferase 1: ACAA1.
9. Lauroyl-CoA => 2-trans-Dodecenoyl-CoA. Lauroyl-CoA + FAD <=> 2-trans-Dodecenoyl-CoA + FADH2 (R03857, EC 1.3.3.6, 1.3.8.7, 1.3.8.8). Catalysed by acyl-CoA oxidase: ACOX1, ACOX3; acyl-CoA dehydrogenase: ACADM; long-chain-acyl-CoA dehydrogenase: ACADL.
10. 2-trans-Dodecenoyl-CoA <=> (S)-3-Hydroxydodecanoyl-CoA. (S)-3-Hydroxydodecanoyl-CoA <=> 2-trans-Dodecenoyl-CoA + H2O (R04170, EC 4.2.1.17). Catalysed by enoyl-CoA hydratase: ECHS1; enoyl-CoA hydratase / 3-hydroxyacyl-CoA dehydrogenase / 3,2-trans-enoyl-CoA isomerase: EHHADH; enoyl-CoA hydratase / long-chain 3-hydroxyacyl-CoA dehydrogenase: HADHA.
11. (S)-3-Hydroxydodecanoyl-CoA <=> 3-Oxododecanoyl-CoA. (S)-3-Hydroxydodecanoyl-CoA + NAD+ <=> 3-Oxododecanoyl-CoA + NADH + H+ (R04741, EC 1.1.1.211, 1.1.1.35). Catalysed by 3-hydroxyacyl-CoA dehydrogenase: HADH; enoyl-CoA hydratase / 3-hydroxyacyl-CoA dehydrogenase / 3,2-trans-enoyl-CoA isomerase: EHHADH; enoyl-CoA hydratase / long-chain 3-hydroxyacyl-CoA dehydrogenase: HADHA.
12. 3-Oxododecanoyl-CoA <=> Decanoyl-CoA + Acetyl-CoA. Decanoyl-CoA + Acetyl-CoA <=> CoA + 3-Oxododecanoyl-CoA (R04742, EC 2.3.1.16). Catalysed by acetyl-CoA acyltransferase 2: ACAA2; acetyl-CoA acyltransferase: HADHB; acetyl-CoA acyltransferase 1: ACAA1.
13. Decanoyl-CoA => trans-Dec-2-enoyl-CoA. Decanoyl-CoA + FAD <=> trans-Dec-2-enoyl-CoA + FADH2 (R04754, EC 1.3.3.6, 1.3.8.7, 1.3.8.8). Catalysed by acyl-CoA oxidase: ACOX1, ACOX3; acyl-CoA dehydrogenase: ACADM; long-chain-acyl-CoA dehydrogenase: ACADL.
14. trans-Dec-2-enoyl-CoA <=> (S)-Hydroxydecanoyl-CoA. (S)-Hydroxydecanoyl-CoA <=> trans-Dec-2-enoyl-CoA + H2O (R04744, EC 4.2.1.17). Catalysed by enoyl-CoA hydratase: ECHS1; enoyl-CoA hydratase / 3-hydroxyacyl-CoA dehydrogenase / 3,2-trans-enoyl-CoA isomerase: EHHADH; enoyl-CoA hydratase / long-chain 3-hydroxyacyl-CoA dehydrogenase: HADHA.
15. (S)-Hydroxydecanoyl-CoA <=> 3-Oxodecanoyl-CoA. (S)-Hydroxydecanoyl-CoA + NAD+ <=> 3-Oxodecanoyl-CoA + NADH + H+ (R04743, EC 1.1.1.211, 1.1.1.35). Catalysed by 3-hydroxyacyl-CoA dehydrogenase: HADH; enoyl-CoA hydratase / 3-hydroxyacyl-CoA dehydrogenase / 3,2-trans-enoyl-CoA isomerase: EHHADH; enoyl-CoA hydratase / long-chain 3-hydroxyacyl-CoA dehydrogenase: HADHA.
16. 3-Oxodecanoyl-CoA <=> Octanoyl-CoA + Acetyl-CoA. Octanoyl-CoA + Acetyl-CoA <=> CoA + 3-Oxodecanoyl-CoA (R03778, EC 2.3.1.16). Catalysed by acetyl-CoA acyltransferase 2: ACAA2; acetyl-CoA acyltransferase: HADHB; acetyl-CoA acyltransferase 1: ACAA1.
17. Octanoyl-CoA => trans-Oct-2-enoyl-CoA. Octanoyl-CoA + FAD <=> trans-Oct-2-enoyl-CoA + FADH2 (R03777, EC 1.3.3.6, 1.3.8.7, 1.3.8.8). Catalysed by acyl-CoA oxidase: ACOX1, ACOX3; acyl-CoA dehydrogenase: ACADM; long-chain-acyl-CoA dehydrogenase: ACADL.
18. trans-Oct-2-enoyl-CoA <=> (S)-3-Hydroxyoctanoyl-CoA. (S)-3-Hydroxyoctanoyl-CoA <=> trans-Oct-2-enoyl-CoA + H2O (R04746, EC 4.2.1.17). Catalysed by enoyl-CoA hydratase: ECHS1; enoyl-CoA hydratase / 3-hydroxyacyl-CoA dehydrogenase / 3,2-trans-enoyl-CoA isomerase: EHHADH; enoyl-CoA hydratase / long-chain 3-hydroxyacyl-CoA dehydrogenase: HADHA.
19. (S)-3-Hydroxyoctanoyl-CoA <=> 3-Oxooctanoyl-CoA. (S)-3-Hydroxyoctanoyl-CoA + NAD+ <=> 3-Oxooctanoyl-CoA + NADH + H+ (R04745, EC 1.1.1.211, 1.1.1.35). Catalysed by 3-hydroxyacyl-CoA dehydrogenase: HADH; enoyl-CoA hydratase / 3-hydroxyacyl-CoA dehydrogenase / 3,2-trans-enoyl-CoA isomerase: EHHADH; enoyl-CoA hydratase / long-chain 3-hydroxyacyl-CoA dehydrogenase: HADHA.
20. 3-Oxooctanoyl-CoA <=> Hexanoyl-CoA + Acetyl-CoA. Hexanoyl-CoA + Acetyl-CoA <=> CoA + 3-Oxooctanoyl-CoA (R04747, EC 2.3.1.16). Catalysed by acetyl-CoA acyltransferase 2: ACAA2; acetyl-CoA acyltransferase: HADHB; acetyl-CoA acyltransferase 1: ACAA1.
21. Hexanoyl-CoA => trans-Hex-2-enoyl-CoA. Hexanoyl-CoA + FAD <=> trans-Hex-2-enoyl-CoA + FADH2 (R04751, EC 1.3.3.6, 1.3.8.1, 1.3.8.5, 1.3.8.7, 1.3.8.8). Catalysed by acyl-CoA oxidase: ACOX1, ACOX3; butyryl-CoA dehydrogenase: ACADS (396932); acyl-CoA dehydrogenase: ACADM; long-chain-acyl-CoA dehydrogenase: ACADL; short-chain 2-methylacyl-CoA dehydrogenase: ACADSB (100154810).
22. trans-Hex-2-enoyl-CoA <=> (S)-Hydroxyhexanoyl-CoA. (S)-Hydroxyhexanoyl-CoA <=> trans-Hex-2-enoyl-CoA + H2O (R04749, EC 4.2.1.17). Catalysed by enoyl-CoA hydratase: ECHS1; enoyl-CoA hydratase / 3-hydroxyacyl-CoA dehydrogenase / 3,2-trans-enoyl-CoA isomerase: EHHADH; enoyl-CoA hydratase / long-chain 3-hydroxyacyl-CoA dehydrogenase: HADHA.
23. (S)-Hydroxyhexanoyl-CoA <=> 3-Oxohexanoyl-CoA. (S)-Hydroxyhexanoyl-CoA + NAD+ <=> 3-Oxohexanoyl-CoA + NADH + H+ (R04748, EC 1.1.1.211, 1.1.1.35). Catalysed by 3-hydroxyacyl-CoA dehydrogenase: HADH; enoyl-CoA hydratase / 3-hydroxyacyl-CoA dehydrogenase / 3,2-trans-enoyl-CoA isomerase: EHHADH; enoyl-CoA hydratase / long-chain 3-hydroxyacyl-CoA dehydrogenase: HADHA.
24. 3-Oxohexanoyl-CoA <=> Butanoyl-CoA + Acetyl-CoA. Acetyl-CoA + Butanoyl-CoA <=> CoA + 3-Oxohexanoyl-CoA (R01177, EC 2.3.1.16, 2.3.1.9). Catalysed by acetyl-CoA C-acetyltransferase: ACAT2 (100152303), ACAT1 (100626793); acetyl-CoA acyltransferase 2: ACAA2; acetyl-CoA acyltransferase: HADHB; acetyl-CoA acyltransferase 1: ACAA1.
25. Butanoyl-CoA => Crotonoyl-CoA. Butanoyl-CoA + FAD <=> FADH2 + Crotonoyl-CoA (R01175, EC 1.3.3.6, 1.3.8.1, 1.3.8.7). Catalysed by acyl-CoA oxidase: ACOX1, ACOX3; butyryl-CoA dehydrogenase: ACADS; acyl-CoA dehydrogenase: ACADM; short-chain 2-methylacyl-CoA dehydrogenase: ACADSB.
26. Crotonoyl-CoA <=> (S)-3-Hydroxybutanoyl-CoA. (S)-3-Hydroxybutanoyl-CoA <=> Crotonoyl-CoA + H2O (R03026, EC 4.2.1.17). Catalysed by enoyl-CoA hydratase: ECHS1; enoyl-CoA hydratase / 3-hydroxyacyl-CoA dehydrogenase / 3,2-trans-enoyl-CoA isomerase: EHHADH; enoyl-CoA hydratase / long-chain 3-hydroxyacyl-CoA dehydrogenase: HADHA.
27. (S)-3-Hydroxybutanoyl-CoA <=> Acetoacetyl-CoA. (S)-3-Hydroxybutanoyl-CoA + NAD+ <=> Acetoacetyl-CoA + NADH + H+ (R01975, EC 1.1.1.35). Catalysed by 3-hydroxyacyl-CoA dehydrogenase: HADH; enoyl-CoA hydratase / 3-hydroxyacyl-CoA dehydrogenase / 3,2-trans-enoyl-CoA isomerase: EHHADH.
28. Acetoacetyl-CoA <=> Acetyl-CoA. 2 Acetyl-CoA <=> CoA + Acetoacetyl-CoA (R00238, EC 2.3.1.16, 2.3.1.9). Catalysed by acetyl-CoA C-acetyltransferase: ACAT2, ACAT1; acetyl-CoA acyltransferase 2: ACAA2; acetyl-CoA acyltransferase: HADHB; acetyl-CoA acyltransferase 1: ACAA1.

Further reactions:
- Hexadecanoic acid <=> Palmitoyl-CoA. ATP + Hexadecanoic acid + CoA <=> AMP + Palmitoyl-CoA + Diphosphate (R01280, EC 6.2.1.3). Catalysed by long-chain-fatty-acid---CoA ligase: ACSL5 (100157521), ACSL3 (100233169), ACSL6 (100522126), ACSL4 (448980), ACSL1 (448982); long-chain-fatty-acid---CoA ligase: ACSBG1 (100156446), ACSBG2 (100516418).
- L-Palmitoylcarnitine => Palmitoyl-CoA. Palmitoyl-CoA + L-Carnitine <=> CoA + L-Palmitoylcarnitine (R01923, EC 2.3.1.21). Catalysed by carnitine O-palmitoyltransferase 1, liver isoform: CPT1A (399527); carnitine O-palmitoyltransferase 2: CPT2 (100519491); carnitine O-palmitoyltransferase 1, muscle isoform: CPT1B (399528); carnitine O-palmitoyltransferase 1, brain isoform: CPT1C (100519258).
- Glutaryl-CoA => Crotonoyl-CoA. Glutaryl-CoA + FAD <=> FADH2 + Crotonoyl-CoA + CO2 (R02487, EC 1.3.8.6). Catalysed by glutaryl-CoA dehydrogenase: GCDH (100522477).
- cis,cis-3,6-Dodecadienoyl-CoA <=> trans,cis-Lauro-2,6-dienoyl-CoA (R04756, EC 5.3.3.8). Catalysed by enoyl-CoA hydratase / 3-hydroxyacyl-CoA dehydrogenase / 3,2-trans-enoyl-CoA isomerase: EHHADH; Delta3-Delta2-enoyl-CoA isomerase: ECI1 (100738177); Delta3-Delta2-enoyl-CoA isomerase: ECI2 (100134957).
- Primary alcohol <=> Aldehyde. Primary alcohol + NAD+ <=> Aldehyde + NADH + H+ (R00623, EC 1.1.1.1). Catalysed by S-(hydroxymethyl)glutathione dehydrogenase / alcohol dehydrogenase: ADH5 (100513555); alcohol dehydrogenase 1/7: ADH1C (100512615), 100512795; alcohol dehydrogenase 4: ADH4 (100513366).
- Aldehyde <=> Fatty acid. Aldehyde + NAD+ + H2O <=> Fatty acid + NADH + H+ (R00631, EC 1.2.1.3). Catalysed by aldehyde dehydrogenase (NAD+): ALDH1B1 (100156278), ALDH3A2 (100525303), ALDH2 (733685); aldehyde dehydrogenase family 9 member A1: ALDH9A1 (100153809); aldehyde dehydrogenase family 7 member A1: ALDH7A1 (106504110).
- Fatty acid => omega-Hydroxy fatty acid. Fatty acid + Oxygen + [Reduced NADPH---hemoprotein reductase] <=> omega-Hydroxy fatty acid + [Oxidized NADPH---hemoprotein reductase] + H2O (R01348, EC 1.14.14.80). Catalysed by long-chain fatty acid omega-monooxygenase: CYP2U1 (100518620); long-chain fatty acid omega-monooxygenase: CYP4A90 (100522145), 110255311, CYP4A24 (403326).

This pathway is Fatty acid degradation - Sus scrofa (pig).
KEGG pathway ssc00071
Class: Metabolism > Lipid metabolism

Modules complete in this genome:
- beta-Oxidation, acyl-CoA synthesis (M00086)
- beta-Oxidation (M00087)
